Organism: Ovis aries

Ligands in cell-cell communication lists:
NPY (Pro-neuropeptide Y): listed by ConnectomeDB2025; inferred from the human pair; PMID 15966750, 7592911
PPY (Pancreatic polypeptide prohormone (Fragment)): listed by ConnectomeDB2025; inferred from the human pair; PMID 16807358, 7592911, 8643460
PYY: listed by ConnectomeDB2025; inferred from the human pair; PMID 7592911

Receptor: NPY4R2